L-valine degradation in Streptomyces sviceus ATCC 29083

Class: Amino-acid degradation. Proteins placed by automatic annotation (unreviewed entries).

Member: valine dehydrogenase (NAD(+)) (EC 1.4.1.23). Genes: SSEG_02916 (B5HU31), SSEG_03161 (B5HUS6), SSEG_07172 (B5I687)
  L-valine + NAD(+) + H2O = 3-methyl-2-oxobutanoate + NH4(+) + NADH + H(+) [RHEA:30763]
